One subsystem of Path2Models BMID000000140528, a genome-scale metabolic model of Drosophila erecta: 5 reactions and 6 genes.
The model assigns no subsystems; reactions are grouped by the KEGG pathway of their KEGG reaction, so a group may be only a fragment of its pathway. Arrows are two-way because the pipeline did not curate directions.

- H(+) + L-glutamine zwitterion + ADP + phosphate <=> NH4(+) + ATP + L-glutamate in the intracellular. L-Glutamate:ammonia ligase (ADP-forming) (EC 6.3.1.2), encoded by Gs2 or Gs1 or GLS.
- H(+) + 2-oxoglutarate + L-glutamine zwitterion + NADPH <=> NADP(+) + 2 L-glutamate in the intracellular. L-Glutamate:NADP+ oxidoreductase (transaminating) (EC 1.4.1.13), encoded by LOC6543630 or Gdh or bb8.
- H(+) + NADH(2-) + 2-oxoglutarate + L-glutamine zwitterion <=> NAD(+) + 2 L-glutamate in the intracellular. L-glutamate:NAD+ oxidoreductase (transaminating) (EC 1.4.1.14), encoded by LOC6543630 or Gdh or bb8.
- H2O + NAD(+) + L-glutamate <=> H(+) + NADH(2-) + NH4(+) + 2-oxoglutarate in the intracellular. L-glutamate:NAD+ oxidoreductase (deaminating) (EC 1.4.1.2, 1.4.1.3, 1.4.1.4), encoded by Gdh or bb8 or LOC6543630.
- H2O + NADP(+) + L-glutamate <=> H(+) + NH4(+) + 2-oxoglutarate + NADPH in the intracellular. L-Glutamate:NADP+ oxidoreductase (deaminating) (EC 1.4.1.13, 1.4.1.2, 1.4.1.3, 1.4.1.4), encoded by Gdh or bb8 or LOC6543630.

Genes: LOC6543630, Gdh, bb8, Gs2, Gs1, GLS

Subsystem: Nitrogen metabolism